Pathway: Acarbose and validamycin biosynthesis - Desulfovibrio desulfuricans ATCC 27774
KEGG pathway dds00525
Organism: Desulfovibrio desulfuricans ATCC 27774 (Prokaryotes > Bacteria > Thermodesulfobacteriota > Desulfovibrio)
Projected from a reference pathway through KEGG orthologs, so not all of it need apply to this organism.
Class: Metabolism > Biosynthesis of other secondary metabolites

[Reactions]
D-Glucose 1-phosphate => dTDP-glucose. dTTP + D-Glucose 1-phosphate <=> Diphosphate + dTDP-glucose (R02328, EC 2.7.7.24). Catalysed by glucose-1-phosphate thymidylyltransferase: Ddes_0541.
dTDP-glucose => dTDP-4-oxo-6-deoxy-D-glucose. dTDP-glucose <=> dTDP-4-oxo-6-deoxy-D-glucose + H2O (R06513, EC 4.2.1.46). Catalysed by dTDP-glucose 4,6-dehydratase: Ddes_0540.
